L-methionine biosynthesis via de novo pathway in Streptomyces cahuitamycinicus

Class: Amino-acid biosynthesis. Proteins placed by automatic annotation (unreviewed entries).

Sub-pathway: L-homoserine from L-aspartate
Step 1 of 3: aspartate kinase (EC 2.7.2.4). Genes: C1J00_27980 (A0A2N8TJ26)
  L-aspartate + ATP = 4-phospho-L-aspartate + ADP [RHEA:23776]
Step 2 of 3: aspartate-semialdehyde dehydrogenase (EC 1.2.1.11). Genes: asd (C1J00_27975, A0A2N8TJ33), asd (C1J00_08305, A0A2N8TUB7)
  L-aspartate 4-semialdehyde + phosphate + NADP(+) = 4-phospho-L-aspartate + NADPH + H(+) [RHEA:24284]
Step 3 of 3: homoserine dehydrogenase (EC 1.1.1.3). Genes: C1J00_07185 (A0A2N8TV23)
  L-homoserine + NAD(+) = L-aspartate 4-semialdehyde + NADH + H(+) [RHEA:15757]
  L-homoserine + NADP(+) = L-aspartate 4-semialdehyde + NADPH + H(+) [RHEA:15761]

Sub-pathway: L-methionine from L-homocysteine (MetH route)
Step 1 of 1: methionine synthase (EC 2.1.1.13). Genes: metH (C1J00_21620, A0A2N8TMC7)
  (6S)-5-methyl-5,6,7,8-tetrahydrofolate + L-homocysteine = (6S)-5,6,7,8-tetrahydrofolate + L-methionine [RHEA:11172]
